Glycine biosynthesis in Paenalicyclobacillus macrosporangiidus

Class: Amino-acid biosynthesis. Proteins placed by automatic annotation (unreviewed entries).

Sub-pathway: glycine from L-serine
Step 1 of 1: glycine hydroxymethyltransferase (EC 2.1.2.1). Genes: glyA (SAMN05421543_105120, A0A1I7HV21)
  (6R)-5,10-methylene-5,6,7,8-tetrahydrofolate + glycine + H2O = (6S)-5,6,7,8-tetrahydrofolate + L-serine [RHEA:15481]
